pAo_NRRL_5592 (panAsp-GEM): Galactose/Galactitol metabolism
Organism: Aspergillus oryzae
15 reactions and 24 genes.

reaction | equation | compartment | EC | gene rule | PMID
Phosphoglucomutase | alpha-D-glucose 6-phosphate <-> alpha-D-glucose 1-phosphate | cytoplasm | 5.4.2.2 | cluster_1939 or cluster_3921 or cluster_4723 | -
UDP glucose pyrophosphorylase | alpha-D-glucose 1-phosphate + UTP <-> diphosphate + UDP-glucose | cytoplasm | 2.7.7.9 | cluster_5066 | -
UDP-glucose 4-epimerase | UDP-D-galactose <-> UDP-glucose | cytoplasm | 5.1.3.2 | cluster_11350 or cluster_9311 or cluster_9789 | -
UTP-galactose-1-phosphate uridylyltransferase | alpha-D-galactose 1-phosphate + UDP-glucose <-> alpha-D-glucose 1-phosphate + UDP-D-galactose | cytoplasm | 2.7.7.12 | cluster_11088 | -
UTP-galactose-1-phosphate uridylyltransferase | alpha-D-galactose 1-phosphate + UTP <-> diphosphate + UDP-D-galactose | cytoplasm | 2.7.7.10 | cluster_11088 | -
Alpha-galactosidase | H2O + melibiose -> D-galactose + alpha-D-glucose | cytoplasm | 3.2.1.22 | cluster_1210 or cluster_4117 | -
Aldehyde reductase | D-galactose + NADPH <-> galactitol + NADP(+) | cytoplasm | 1.1.1.21 | cluster_10698 or cluster_11906 or cluster_12786 or cluster_315 | -
Galactokinase | ATP + D-galactose -> ADP + alpha-D-galactose 1-phosphate | cytoplasm | 2.7.1.6 | cluster_7081 | -
Galactose oxidase | D-galactose + oxygen + H2O -> D-galactonate + hydrogen peroxide | cytoplasm | 1.1.3.9 | cluster_3885 or cluster_4504 | -
Beta-fructofuranosidase | H2O + sucrose -> D-fructose + alpha-D-glucose | extracellular | 3.2.1.26 | cluster_3333 | -
Beta-fructofuranosidase | H2O + raffinose -> D-fructose + melibiose | extracellular | 3.2.1.26 | cluster_3333 | -
Alpha-galactosidase | H2O + melibiose -> D-galactose + alpha-D-glucose | extracellular | 3.2.1.22 | cluster_3846 or cluster_4882 or cluster_7171 | -
Tagatose kinase | ATP + tagatose <-> ADP + tagatose 6-phosphate | cytoplasm | 2.7.1.101 | - | -
Phosphofructokinase | ATP + tagatose 6-phosphate <-> ADP + D-tagatofuranose 1,6-bisphosphate | cytoplasm | 2.7.1.11 | cluster_3556 | -
Tagatose-bisphosphate aldolase | D-tagatofuranose 1,6-bisphosphate <-> D-glyceraldehyde 3-phosphate + glycerone phosphate | cytoplasm | 4.1.2.40 | cluster_1039 or cluster_11974 | -